Organism: Malus domestica. Proteins placed by automatic annotation (unreviewed entries).

Sub-pathway: (S)-3-hydroxy-3-methylglutaryl-CoA from 3-isovaleryl-CoA
Step 2 of 3: methylcrotonoyl-CoA carboxylase (EC 6.4.1.4). Genes: DVH24_021645 (A0A498K0M7)
  3-methylbut-2-enoyl-CoA + hydrogencarbonate + ATP = 3-methyl-(2E)-glutaconyl-CoA + ADP + phosphate + H(+) [RHEA:13589]

Pathway: L-leucine degradation (amino-acid degradation) in Malus domestica.
